L-valine degradation in Serinus canaria

Class: Amino-acid degradation. Proteins placed by automatic annotation (unreviewed entries).

Member: 3-hydroxyisobutyrate dehydrogenase (EC 1.1.1.31). Genes: HIBADH (A0A8C9NM50)
  3-hydroxy-2-methylpropanoate + NAD(+) = 2-methyl-3-oxopropanoate + NADH + H(+) [RHEA:17681]
Member: 3-hydroxyisobutyryl-CoA hydrolase (EC 3.1.2.4). Genes: HIBCH (A0A8C9MKB5)
  3-hydroxy-2-methylpropanoyl-CoA + H2O = 3-hydroxy-2-methylpropanoate + CoA + H(+) [RHEA:20888]
